Pentose and glucuronate interconversions in Salmonella enterica subsp enterica serovar Typhimurium str TN061786
Subsystem of AGORA2 Salmonella enterica subsp enterica serovar Typhimurium str TN061786, a genome-scale metabolic model of Salmonella enterica subsp enterica serovar Typhimurium str TN061786, version 2.01. It holds 33 reactions and 58 genes.

1. 2-dehydro-3-deoxy-D-pentonate aldolase
   2-Dehydro-3-deoxy-L-pentonate <=> glycolaldehyde + Pyruvate  (cytosol)
   Genes: WP_001198742.1

2. 2-Dehydro-3-deoxy-D-fuconate glycolaldehyde
   2-Dehydro-3-deoxy-D-fuconate <=> (R)-lactaldehyde + Pyruvate  (cytosol)
   Genes: WP_001198742.1

3. lacaldehyde reductase (R-propane-1,2-diol forming), EC 1.1.1.77
   proton + (R)-lactaldehyde + Nicotinamide adenine dinucleotide - reduced <=> (R)-propane-1,2-diol + Nicotinamide adenine dinucleotide  (cytosol)
   Genes: WP_000013565.1 or WP_000009249.1 or AX02_RS19895

4. Lacaldehyde reductase (R-propane-1,2-diol forming), NADPH, EC 1.1.1.21
   proton + (R)-lactaldehyde + Nicotinamide adenine dinucleotide phosphate - reduced <=> (R)-propane-1,2-diol + Nicotinamide adenine dinucleotide phosphate  (cytosol)
   Genes: AX02_RS14945 or WP_000843751.1

5. arabinose-5-phosphate isomerase, EC 5.3.1.13
   D-ribulose 5-phosphate(2-) <=> D-Arabinose 5-phosphate  (cytosol)
   Genes: AX02_RS21765 or (AX02_RS20135 or AX02_RS20130)

6. ATP:D-arabinose 5-phosphotransferase
   D-Arabinose + ATP <=> ADP + D-Arabinose 5-phosphate + proton  (cytosol)
   Genes: AX02_RS24485

7. L-Arabitol:NAD+ 1-oxidoreductase
   L-arabinitol + Nicotinamide adenine dinucleotide <=> L-arabinose + proton + Nicotinamide adenine dinucleotide - reduced  (cytosol)
   Genes: WP_000843751.1

8. L-arabinitol:NADP oxidoreductase, EC 1.1.1.21
   L-arabinitol + Nicotinamide adenine dinucleotide phosphate <=> L-arabinose + proton + Nicotinamide adenine dinucleotide phosphate - reduced  (cytosol)
   Genes: WP_000843751.1

9. L-arabinose isomerase, EC 5.3.1.4
   L-arabinose <=> L-Ribulose  (cytosol)
   Genes: (AX02_RS04305 or WP_000151691.1) or (AX02_RS01005 or AX02_RS15125 or AX02_RS11440 or WP_000539333.1 or AX02_RS15230 or WP_001170627.1)

10. altronate hydrolase, EC 4.2.1.7
   D-Altronate => 2-Dehydro-3-deoxy-D-gluconate + Water  (cytosol)
   Genes: AX02_RS07225

11. 2-dehydro-3-deoxygluconokinase, EC 2.7.1.178, 2.7.1.45
   2-Dehydro-3-deoxy-D-gluconate + ATP => 2-Dehydro-3-deoxy-D-gluconate 6-phosphate + ADP + proton  (cytosol)
   Genes: AX02_RS23310

12. 2-deoxy-D-gluconate 3-dehydrogenase
   2-Dehydro-3-deoxy-D-gluconate + Nicotinamide adenine dinucleotide <=> 2,5-Diketo-3-deoxy-D-gluconate + proton + Nicotinamide adenine dinucleotide - reduced  (cytosol)
   Genes: AX02_RS20125 or WP_000602490.1

13. 2-deoxy-D-gluconate 3-dehydrogenase
   2-Deoxy-D-gluconate + Nicotinamide adenine dinucleotide <=> 3-Dehydro-2-deoxy-D-gluconate + proton + Nicotinamide adenine dinucleotide - reduced  (cytosol)
   Genes: WP_000602490.1 or AX02_RS20125

14. D ribose aldose ketose isomerase
   D-ribose <=> D-ribulose  (cytosol)
   Genes: AX02_RS12850

15. L-Galactono-1,4-lactone:oxygen 3-oxidoreductase
   L-Galactono-1,4-lactone + O2 <=> L-ascorbate + Hydrogen peroxide + proton  (cytosol)
   Genes: WP_000853952.1

16. D-Gluconate:NAD+ 5-oxidoreductase
   D-gluconate + Nicotinamide adenine dinucleotide <=> 5-Dehydro-D-gluconate + proton + Nicotinamide adenine dinucleotide - reduced  (cytosol)
   Genes: WP_000998688.1

17. D-Galactono-1,4-lactone hydroxyacylhydrolase
   gamma-D-Galactonolactone + Water <=> D-Galactonate + proton  (cytosol)
   Genes: WP_000365078.1 or WP_000560527.1

18. ATP:D-galacturonate 1-phosphotransferase
   ATP + D-Galacturonate <=> ADP + D-Galacturonate 1-phosphate  (cytosol)
   Genes: WP_000132082.1

19. glucuronate isomerase (D-glucuronate), EC 5.3.1.12
   D-glucuronate <=> D-Fructuronate  (cytosol)
   Genes: AX02_RS20795 or WP_000190182.1

20. Mannonate oxidoreductase, EC 1.1.1.57
   D-Mannonate + Nicotinamide adenine dinucleotide <=> D-Fructuronate + proton + Nicotinamide adenine dinucleotide - reduced  (cytosol)
   Genes: (AX02_RS20510 or AX02_RS11660 or AX02_RS20790 or WP_001181258.1) or (WP_000437132.1 or WP_000379524.1)

21. glucuronate isomerase (D-galacturonate), EC 5.3.1.12
   D-Galacturonate <=> D-Tagaturonate  (cytosol)
   Genes: WP_000190182.1 or AX02_RS20795

22. 3-keto-L-gulonate 6-phosphate decarboxylase, EC 4.1.1.85
   3-keto-L-gulonate-6-phosphate + proton => Carbon dioxide + L-Xylulose 5-phosphate  (cytosol)
   Genes: AX02_RS02630

23. L-ribulose-5-phosphate 3-epimerase, EC 5.1.3.22, 5.-.-.-
   L-Ribulose 5-phosphate <=> L-Xylulose 5-phosphate  (cytosol)
   Genes: AX02_RS02635 or (WP_001675468.1 or AX02_RS07880)

24. D-mannonate hydrolyase, EC 4.2.1.8
   D-Mannonate => 2-Dehydro-3-deoxy-D-gluconate + Water  (cytosol)
   Genes: WP_000815487.1 or AX02_RS20785

25. ATP:D-ribulose-5-phosphate 1-phosphotransferase, EC 2.7.1.19
   ATP + D-ribulose 5-phosphate(2-) <=> ADP + proton + D-Ribulose 1,5-bisphosphate  (cytosol)
   Genes: WP_001274690.1 or AX02_RS03665

26. L-ribulose-phosphate 4-epimerase, EC 5.1.3.4
   L-Ribulose 5-phosphate <=> D-xylulose 5-phosphate(2-)  (cytosol)
   Genes: AX02_RS04300 or WP_000893169.1 or WP_000888683.1

27. Rhamnulokinase, EC 2.7.1.5
   ATP + L-xylulose <=> ADP + proton + L-Xylulose 1-phosphate  (cytosol)
   Genes: AX02_RS00885 or WP_044815441.1

28. UDP galactose:undecaprenyl-phosphate galactose phosphotransferase
   Undecaprenyl phosphate + UDP-D-galactose(2-) <=> alpha-D-Galactosyl-diphosphoundecaprenol + UMP  (cytosol)
   Genes: WP_000368707.1 or AX02_RS15115

29. UDP-glucose 4,6-hydro-lyase (UDP-4-dehydro-6-deoxy-D-glucose-forming)
   UDPglucose <=> Water + UDP-4-dehydro-6-deoxy-D-glucose  (cytosol)
   Genes: WP_000815487.1 or AX02_RS20785

30. UDPglucoseNAD+ oxidoreductase, EC 1.1.1.22
   Water + 2 Nicotinamide adenine dinucleotide + UDPglucose <=> 3 proton + 2 Nicotinamide adenine dinucleotide - reduced + UDP-D-glucuronate  (cytosol)
   Genes: AX02_RS15100 or WP_000704831.1

31. xylose isomerase, EC 5.3.1.5
   aldehydo-D-xylose <=> D-xylulose  (cytosol)
   Genes: (WP_001149561.1 or AX02_RS23595) or (AX02_RS01785 or WP_000790037.1)

32. 3-Dehydro-L-gulonate:NAD+ 2-oxidoreductase, EC 1.1.1.130
   3-dehydro-L-gulonate + Nicotinamide adenine dinucleotide phosphate <=> (4R,5S)-4,5,6-trihydroxy-2,3-dioxohexanoate + proton + Nicotinamide adenine dinucleotide phosphate - reduced  (cytosol)
   Genes: AX02_RS23635 or AX02_RS23635

33. 2,3 dioxo-L-gulonate reductase, EC 1.1.1.-
   (4R,5S)-4,5,6-trihydroxy-2,3-dioxohexanoate + proton + Nicotinamide adenine dinucleotide - reduced => 3-dehydro-L-gulonate + Nicotinamide adenine dinucleotide  (cytosol)
   Genes: AX02_RS23635 or AX02_RS23635